Glycine, serine and threonine metabolism in Paracoccidioides brasiliensis (strain ATCC MYA-826 / Pb01)
Subsystem of Path2Models BMID000000142134, a genome-scale metabolic model of Paracoccidioides brasiliensis (strain ATCC MYA-826 / Pb01). It holds 27 reactions and 27 genes.
The model assigns no subsystems; reactions are grouped by the KEGG pathway of their KEGG reaction, so a group may be only a fragment of its pathway. Arrows are two-way because the pipeline did not curate directions.

1. L-serine hydro-lyase (adding homocysteine; L-cystathionine-forming), EC 4.2.1.22
   H2O + L-cystathionine dizwitterion ⇌ homocysteine zwitterion + L-serine  (intracellular)
   Genes: PAAG_08986

2. Trimethylaminoacetate:L-homosysteine S-methyltransferase, EC 2.1.1.5
   homocysteine zwitterion + betaine ⇌ N,N-dimethylglycine zwitterion + L-methionine zwitterion  (intracellular)
   Genes: PAAG_07626

3. O-phospho-L-serine phosphohydrolase, EC 3.1.3.2, 3.1.3.26, 3.1.3.3, 3.1.3.8
   H2O + O-phospho-L-serine ⇌ L-serine + phosphate  (intracellular)
   Genes: PAAG_05934

4. 5,10-Methylenetetrahydrofolate:glycine hydroxymethyltransferase, EC 2.1.2.1
   (6R)-5,10-methylenetetrahydrofolate + H2O + glycine ⇌ L-serine + (6S)-5,6,7,8-tetrahydrofolate  (intracellular)
   Genes: PAAG_07412 or PAAG_08512 or PAAG_03045

5. L-serine ammonia-lyase, EC 4.2.1.13, 4.3.1.15, 4.3.1.17, 4.3.1.19
   NH4(+) + pyruvate ⇌ L-serine  (intracellular)
   Genes: PAAG_03168 or PAAG_03402

6. CDP-diacylglycerol:L-serine 3-phosphatidyltransferase, EC 2.7.8.8
   H(+) + CMP + 3-sn-phosphatidyl-L-serine ⇌ a CDP-diacylglycerol + L-serine  (intracellular)
   Genes: PAAG_05101

7. L-serine hydro-lyase [adding 1-C-(indol-3-yl)glycerol 3-phosphate; L-tryptophan and glyceraldehyde-3-phosphate-forming], EC 4.2.1.20
   H2O + D-glyceraldehyde 3-phosphate + L-tryptophan zwitterion ⇌ L-serine + (1S,2R)-1-C-(indol-3-yl)glycerol 3-phosphate(2-)  (intracellular)
   Genes: PAAG_06289

8. L-serine hydro-lyase (adding hydrogen sulfide, L-cysteine-forming), EC 4.2.1.22, 4.4.1.1
   H2O + L-cysteine zwitterion ⇌ H(+) + L-serine + hydrogen sulfide  (intracellular)
   Genes: PAAG_08986

9. L-Serine:glyoxylate aminotransferase, EC 2.6.1.45
   L-serine + glyoxylate ⇌ glycine + 3-hydroxypyruvate  (intracellular)
   Genes: PAAG_07412 or PAAG_08512

10. L-Allothreonine acetaldehyde-lyase, EC 4.1.2.48, 4.1.2.49, 4.1.2.5
   glycine + acetaldehyde ⇌ L-allothreonine zwitterion  (intracellular)
   Genes: PAAG_03773

11. L-threonine acetaldehyde-lyase (glycine-forming), EC 4.1.2.48, 4.1.2.5
   glycine + acetaldehyde ⇌ L-threonine zwitterion  (intracellular)
   Genes: PAAG_03773

12. L-threonine ammonia-lyase (2-oxobutanoate-forming), EC 4.3.1.19
   NH4(+) + 2-oxobutanoate ⇌ L-threonine zwitterion  (intracellular)
   Genes: PAAG_03168 or PAAG_03402

13. O-phospho-L-homoserine phosphate-lyase (adding water;L-threonine-forming), EC 4.2.3.1, 4.2.99.2
   O-phosphonato-L-homoserine(2-) + H2O ⇌ L-threonine zwitterion + phosphate  (intracellular)
   Genes: PAAG_07760

14. glycine:lipoylprotein oxidoreductase (decarboxylating and acceptor-aminomethylating), EC 1.4.4.2
   CO(2) + S(8)-aminomethyldihydrolipoylprotein ⇌ glycine + lipoylprotein  (intracellular)
   Genes: PAAG_01568

15. succinyl-CoA:glycine C-succinyltransferase (decarboxylating), EC 2.3.1.37
   H(+) + glycine + succinyl-CoA(5-) ⇌ CoA + CO(2) + 5-aminolevulinate  (intracellular)
   Genes: PAAG_00397

16. dihydrolipoylprotein:NAD+ oxidoreductase, EC 1.8.1.4
   H(+) + NADH(2-) + lipoylprotein ⇌ dihydrolipoylprotein + NAD(+)  (intracellular)
   Genes: PAAG_03330

17. S-aminomethyldihydrolipoylprotein:(6S)-tetrahydrofolate aminomethyltransferase (ammonia-forming), EC 2.1.2.10
   NH4(+) + dihydrolipoylprotein + (6R)-5,10-methylenetetrahydrofolate ⇌ (6S)-5,6,7,8-tetrahydrofolate + S(8)-aminomethyldihydrolipoylprotein  (intracellular)
   Genes: PAAG_03045 or PAAG_07412 or PAAG_08512

18. 3-Phospho-D-glycerate:NAD+ 2-oxidoreductase, EC 1.1.1.95
   H(+) + NADH(2-) + 3-phospho-hydroxypyruvate ⇌ 3-phospho-D-glycerate + NAD(+)  (intracellular)
   Genes: PAAG_08701 or PAAG_08910

19. 2-Phospho-D-glycerate 2,3-phosphomutase, EC 5.4.2.1, 5.4.2.4
   3-phospho-D-glycerate ⇌ 2-phospho-D-glycerate  (intracellular)
   Genes: PAAG_04516 or PAAG_07410

20. ATP:(R)-glycerate 3-phosphotransferase, EC 2.7.1.31
   H(+) + 3-phospho-D-glycerate + ADP ⇌ D-glycerate + ATP  (intracellular)
   Genes: PAAG_08862

21. L-Homoserine:NAD+ oxidoreductase, EC 1.1.1.3
   H(+) + NADH(2-) + L-aspartate 4-semialdehyde ⇌ L-homoserine zwitterion + NAD(+)  (intracellular)
   Genes: PAAG_01991

22. ATP:L-homoserine O-phosphotransferase, EC 2.7.1.39
   H(+) + O-phosphonato-L-homoserine(2-) + ADP ⇌ ATP + L-homoserine zwitterion  (intracellular)
   Genes: PAAG_04348

23. L-homoserine:NADP+ oxidoreductase, EC 1.1.1.3
   H(+) + L-aspartate 4-semialdehyde + NADPH ⇌ L-homoserine zwitterion + NADP(+)  (intracellular)
   Genes: PAAG_01991

24. L-Aspartate-4-semialdehyde:NADP+ oxidoreductase (phosphorylating), EC 1.2.1.11
   H(+) + 4-phosphonato-L-aspartic acid(2-) + NADPH ⇌ L-aspartate 4-semialdehyde + NADP(+) + phosphate  (intracellular)
   Genes: PAAG_08065

25. ATP:L-aspartate 4-phosphotransferase, EC 2.7.2.4
   ATP + L-aspartate(1-) ⇌ 4-phosphonato-L-aspartic acid(2-) + ADP  (intracellular)
   Genes: PAAG_07390

26. 3-Phosphoserine:2-oxoglutarate aminotransferase, EC 2.6.1.52
   2-oxoglutarate + O-phospho-L-serine ⇌ 3-phospho-hydroxypyruvate + L-glutamate  (intracellular)
   Genes: PAAG_03613

27. aminoacetone:oxygen oxidoreductase(deaminating), EC 1.4.3.21, 1.4.3.4
   NH4(+) + hydrogen peroxide + methylglyoxal ⇌ ammonioacetone + H2O + dioxygen  (intracellular)
   Genes: PAAG_02222 or PAAG_08658